# adam10b
Organism: Danio rerio

Receptors in cell-cell communication lists:
1. efna5b (Ephrin-A5b): listed by ConnectomeDB2025; inferred from the human pair; PMID 16239146
2. epha3 (Ephrin type-A receptor 3): listed by ConnectomeDB2025; inferred from the human pair; PMID 16239146, 19823572